Exchange and demand reactions in Photobacterium galatheae S2753
Subsystem of EMBL GEMs Photobacterium galatheae S2753, a genome-scale metabolic model of Photobacterium galatheae S2753. It holds 233 reactions.

Boundary reactions, extracellular space, both ways: (R)-Propane-1,2-diol; D-Glucose; H2O; 1,4-alpha-D-glucan; 2',3'-Cyclic AMP; 2',3'-Cyclic CMP; 2',3'-Cyclic GMP; 2',3'-Cyclic UMP; H+; 2-Phosphoglycolate; 3,4-Dihydroxyphenylacetaldehyde; L-Leucine; 3'-AMP; 3'-cmp; 3'-GMP; 3-Hydroxypropanoate; L-alanine-D-glutamate-meso-2,6-diaminoheptanedioate; 3'-UMP; 4-Aminobenzoate; 4-Hydroxybenzaldehyde; L-Alanine; Chloride; L-alanine-D-glutamate-meso-2,6-diaminoheptanedioate-D-alanine; Dextrin; Starch; L-Arabinose; 4-Aminobutanoate; Acetaldehyde; N-Acetyl-D-galactosamine 1-phosphate; N-Acetyl-D-glucosamine 1-phosphate; N-Acetyl-D-glucosamine; Acetate; Choline; Phosphate; O-Acetyl-L-serine; Adenosine; Inosine; Ammonium; Adenine; Agmatine; L-Malate; D-Alanyl-D-alanine; L-Asparagine; L-Cysteine; D-Alanine; L-Glutamine; Glycine; L-Serine; L-Threonine; L-Arginine; AMP; Cys-Gly; Maltose; Maltotriose; N-Acetyl-D-glucosamine(anhydrous)N-Acetylmuramic acid; D Arabinose; Fe3+; L-Lysine; Ornithine; L-Aspartate; Arsenite; Arsenate; Potassium; L-Proline; Cellobiose; Methanol; Butyrate (n-C4:0); Benzaldehyde; Benzoate; Calcium; N,N'-diacetylchitobiose; Citrate; Magnesium; Mn2+; Co2+; Zinc; Succinate; Formate; Cold adapted KDO(2)-lipid (A); Oxalate; CMP; CO2; L-Carnitine; Cu2+; Hydrogen cyanide; O2; L-Glutamate; Cytidine; Deoxyadenosine; Deoxyinosine; DAMP; Decanoate (n-C10:0); DCMP; Deoxycytidine; Dodecanoate (n-C12:0); 2-Dehydro-3-deoxy-D-gluconate; DGMP; Deoxyguanosine; DIMP; Dimethyl sulfide; Dimethyl sulfoxide; Dopamine; DTMP; DUMP; Deoxyuridine; Hexadecanoate (n-C16:0); Hexadecenoate (n-C16:1); Octadecanoate (n-C18:0); Octadecenoate (n-C18:1); Tetradecanoate (n-C14:0); Ethanolamine; Ethanol; H2; Formaldehyde; Fe2+; Enterochelin; Fe-enterobactin; Ferrioxamine-E-fe; Ferrioxamine-E; D-Fructose; Fumarate; D-Glucose 1-phosphate; Sn-Glycero-3-phosphocholine; Sn-Glycero-3-phosphoethanolamine; Glycerophosphoglycerol; Sn-Glycero-3-phospho-1-inositol; Glycerophosphoserine; Alpha-D-Galactose 1-phosphate; Galactitol; Reduced glutathione; D-Gluconate; D-Glucuronate 1-phosphate; D-Glucuronate; Glycerol 3-phosphate; D-Glyceraldehyde; Glycine betaine; Glycerol 2-phosphate; Glycolate; Glycerol; 4-Amino-4-deoxy-L-arabinose modified core oligosaccharide lipid A (G. metallireducens, variant 1); GMP; Guanosine; Hydrogen peroxide; Guanine; Hydrogen sulfide; 3-hydroxycinnamic acid; L-Histidine; L-Homoserine; 4-Hydroxyphenylacetate; 3-(3-hydroxy-phenyl)propionate.

Boundary reactions, extracellular space, both ways: Hypoxanthine; Hexanoate (n-C6:0); Taurine; Isobutyrate; L-Isoleucine; IMP; Indole; Myo-Inositol; KDO(2)-lipid IV(A); Lactose; L-alanine-L-glutamate; KDO(2)-lipid (A); L-Lactate; Maltoheptaose; Maltohexaose; Maltopentaose; Maltotetraose; Melibiose; L-Methionine; Molybdate; Nitrous oxide; Nicotinate; NMN; Nitrite; UMP; N Ribosylnicotinamide C11H15N2O5; Nitrate; Nitric oxide; Uridine; Octanoate (n-C8:0); Phenylacetaldehyde; Phenylacetic acid; (R)-Pantothenate; Propanal; Propionate (n-C3:0); Phenylpropanoate; L-Prolinylglycine; Putrescine; Pullulan (n=1200 repeat units, alpha-1,4 and alph-1,6 bounds); Pyridoxine; Pyruvate; Quinate; UDPglucose; Sulfate; L-Tryptophan; L-Tyrosine; L-Valine; Raffinose; Spermidine; Thiocyanate; UDPgalactose; Urea; D-Ribose; Salmochelin-S4-Fe-III; Salmochelin-S4; Sulfite; Sulfur; Sucrose; D-tartrate; Thiamin; Thymidine; Trimethylamine; Trimethylamine N-oxide; Toluene; Trehalose; Thiosulfate; Tetradecenoate (n-C14:1); UDP-N-acetyl-D-glucosamine; UDP-N-acetyl-D-galactosamine; UDP-D-glucuronate; Uracil; Xanthine; Xanthosine 5'-phosphate; Xanthosine.

Boundary reactions, cytosol, leaves the system: 2-Octaprenyl-6-hydroxyphenol; P-Cresol; 4-Hydroxy-benzyl alcohol; 5'-deoxyribose; Bis-molybdopterin guanine dinucleotide; Heme O; Lipoate (protein bound); (2R,4S)-2-methyl-2,3,3,4-tetrahydroxytetrahydrofuran; Siroheme.